PpGpp biosynthesis in Streptomyces noursei

Class: Purine metabolism. Proteins placed by automatic annotation (unreviewed entries).

Sub-pathway: ppGpp from GTP
Step 1 of 2: GTP diphosphokinase (EC 2.7.6.5). Genes: AOB60_12005 (A0A2N8PK37)
  GTP + ATP = guanosine 3'-diphosphate 5'-triphosphate + AMP [RHEA:22088]
